Riboflavin biosynthesis in Francisella tularensis subsp. tularensis SCHU S4

Class: Cofactor biosynthesis. Proteins placed by automatic annotation (unreviewed entries).

Sub-pathway: 2-hydroxy-3-oxobutyl phosphate from D-ribulose 5-phosphate
Step 1 of 1: 3,4-dihydroxy-2-butanone-4-phosphate synthase (EC 4.1.99.12); GTP cyclohydrolase II (EC 3.5.4.25). Genes: ribA (FTT_1673, Q5NEG3)
  D-ribulose 5-phosphate = (2S)-2-hydroxy-3-oxobutyl phosphate + formate + H(+) [RHEA:18457]
  GTP + 4 H2O = 2,5-diamino-6-hydroxy-4-(5-phosphoribosylamino)-pyrimidine + formate + 2 phosphate + 3 H(+) [RHEA:23704]

Sub-pathway: 5-amino-6-(D-ribitylamino)uracil from GTP
Step 2 of 4: diaminohydroxyphosphoribosylaminopyrimidine deaminase (EC 3.5.4.26); 5-amino-6-(5-phosphoribosylamino)uracil reductase (EC 1.1.1.193). Genes: ribD (FTT_1671, Q5NEG5)
  2,5-diamino-6-hydroxy-4-(5-phosphoribosylamino)-pyrimidine + H2O + H(+) = 5-amino-6-(5-phospho-D-ribosylamino)uracil + NH4(+) [RHEA:21868]
  5-amino-6-(5-phospho-D-ribitylamino)uracil + NADP(+) = 5-amino-6-(5-phospho-D-ribosylamino)uracil + NADPH + H(+) [RHEA:17845]

Sub-pathway: riboflavin from 2-hydroxy-3-oxobutyl phosphate and 5-amino-6-(D-ribitylamino)uracil
Step 1 of 2: 6,7-dimethyl-8-ribityllumazine synthase (EC 2.5.1.78). Genes: ribH (FTT_1674, Q5NEG2)
  (2S)-2-hydroxy-3-oxobutyl phosphate + 5-amino-6-(D-ribitylamino)uracil = 6,7-dimethyl-8-(1-D-ribityl)lumazine + phosphate + 2 H2O + H(+) [RHEA:26152]
